Organism: Micromonospora inaquosa. Proteins placed by automatic annotation (unreviewed entries).

Sub-pathway: D-xylulose 5-phosphate from L-arabinose (bacterial route)
Step 1 of 3: L-arabinose isomerase (EC 5.3.1.4). Genes: araA (DLJ59_20025, A0A3N9X319)
  beta-L-arabinopyranose = L-ribulose [RHEA:14821]
Step 2 of 3: ribulokinase (EC 2.7.1.16). Genes: araB (DLJ59_20055, A0A3N9WJ44)
  D-ribulose + ATP = D-ribulose 5-phosphate + ADP + H(+) [RHEA:17601]
  L-ribulose + ATP = L-ribulose 5-phosphate + ADP + H(+) [RHEA:22072]

Pathway: L-arabinose degradation via L-ribulose (carbohydrate degradation) in Micromonospora inaquosa.
